7,8-dihydroneopterin triphosphate biosynthesis in Photobacterium lipolyticum

Class: Cofactor biosynthesis. Proteins placed by automatic annotation (unreviewed entries).

Sub-pathway: 7,8-dihydroneopterin triphosphate from GTP
Step 1 of 1: GTP cyclohydrolase I (EC 3.5.4.16). Genes: folE (C9I89_06215, A0A2T3N1C1)
  GTP + H2O = 7,8-dihydroneopterin 3'-triphosphate + formate + H(+) [RHEA:17473]
